Organism: Helianthus annuus
Source: MapMan bin assignment (PLAZA 5.0)

Genes assigned to this bin (3):
- HanXRQChr04g0094101
- HanXRQChr07g0191691
- HanXRQChr14g0444941

MapMan bin: Vesicle trafficking > Golgi-ER retrograde trafficking > Coat protein I (COPI) coatomer machinery > coat protein complex > cargo adaptor F-subcomplex > subunit beta
Identifier: 22.2.1.1.4.1
Parent bin: Vesicle trafficking > Golgi-ER retrograde trafficking > Coat protein I (COPI) coatomer machinery > coat protein complex > cargo adaptor F-subcomplex
